# Ascorbate and aldarate metabolism - Lactobacillus panisapium
KEGG pathway lpai00053
Organism: Lactobacillus panisapium (Prokaryotes > Bacteria > Bacilli > Lactobacillus)
Derived from the reference map by orthology, which does not show that the pathway is active here.
Class: Metabolism > Carbohydrate metabolism

[Ascorbate degradation, ascorbate => D-xylulose-5P (module M00550, complete in this genome)]
1. Ascorbate => L-Ascorbate 6-phosphate. Protein N(pi)-phospho-L-histidine + Ascorbate <=> Protein histidine + L-Ascorbate 6-phosphate (R07671, EC 2.7.1.194). Catalysed by ascorbate PTS system EIIA or EIIAB component: GYM71_01310; ascorbate PTS system EIIB component: GYM71_01265, GYM71_01320, GYM71_08315; ascorbate PTS system EIIC component: GYM71_01270, GYM71_01315, GYM71_08310.
2. L-Ascorbate 6-phosphate => 3-Dehydro-L-gulonate 6-phosphate. L-Ascorbate 6-phosphate + H2O <=> 3-Dehydro-L-gulonate 6-phosphate (R07677, EC 3.1.1.-). Catalysed by L-ascorbate 6-phosphate lactonase: ulaG (GYM71_01305).
3. 3-Dehydro-L-gulonate 6-phosphate => L-Xylulose 5-phosphate. 3-Dehydro-L-gulonate 6-phosphate + H+ <=> L-Xylulose 5-phosphate + CO2 (R07125, EC 4.1.1.85). Catalysed by 3-dehydro-L-gulonate-6-phosphate decarboxylase: GYM71_01325.
4. L-Xylulose 5-phosphate => L-Ribulose 5-phosphate. L-Ribulose 5-phosphate <=> L-Xylulose 5-phosphate (R03244, EC 5.1.3.22). Catalysed by L-ribulose-5-phosphate 3-epimerase: GYM71_00305, GYM71_01330.
5. L-Ribulose 5-phosphate <=> D-Xylulose 5-phosphate (R05850, EC 5.1.3.4). Catalysed by L-ribulose-5-phosphate 4-epimerase: GYM71_00310, GYM71_01335, GYM71_08145.

[Further reactions]
3-Dehydro-L-gulonate => 3-Dehydro-L-gulonate 6-phosphate. 3-Dehydro-L-gulonate + ATP <=> 3-Dehydro-L-gulonate 6-phosphate + ADP (R07127, EC 2.7.1.53). Catalysed by L-xylulokinase: GYM71_00300.

[Modules complete in this genome]
Ascorbate degradation, ascorbate => D-xylulose-5P (M00550)
